IMP biosynthesis via salvage pathway in Terrimesophilobacter mesophilus

Class: Purine metabolism. Proteins placed by automatic annotation (unreviewed entries).

Sub-pathway: IMP from hypoxanthine
Step 1 of 1: hypoxanthine phosphoribosyltransferase (EC 2.4.2.8). Genes: hpt (E3N84_08225, A0A4R8VD34)
  IMP + diphosphate = hypoxanthine + 5-phospho-alpha-D-ribose 1-diphosphate [RHEA:17973]
  GMP + diphosphate = guanine + 5-phospho-alpha-D-ribose 1-diphosphate [RHEA:25424]
